Organism: Natronobacterium gregoryi SP2. Proteins placed by automatic annotation (unreviewed entries).

Sub-pathway: N-formimidoyl-L-glutamate from L-histidine
Step 1 of 3: histidine ammonia-lyase (EC 4.3.1.3). Genes: Natgr_0126 (L0ABZ8)
  L-histidine = trans-urocanate + NH4(+) [RHEA:21232]
Step 2 of 3: urocanate hydratase (EC 4.2.1.49). Genes: hutU (Natgr_0129, L0AD85)
  4-imidazolone-5-propanoate = trans-urocanate + H2O [RHEA:13101]
Step 3 of 3: imidazolonepropionase (EC 3.5.2.7). Genes: hutI (Natgr_0127, L0AE14)
  4-imidazolone-5-propanoate + H2O = N-formimidoyl-L-glutamate [RHEA:23660]

Pathway: L-histidine degradation into L-glutamate (amino-acid degradation) in Natronobacterium gregoryi SP2.
